Organism: Dioscorea dumetorum
Source: MapMan bin assignment (PLAZA 5.0)

Genes assigned to this bin (2):
- DDU272G0491
- DDU693G0398

MapMan bin: RNA processing > pre-mRNA splicing > spliceosome-associated non-snRNP factor activities > splicing factor (SCL28/30/33)
Identifier: 16.2.6.2
Parent bin: RNA processing > pre-mRNA splicing > spliceosome-associated non-snRNP factor activities
